L-methionine biosynthesis via salvage pathway in Mucor circinelloides 1006PhL

Class: Amino-acid biosynthesis. Proteins placed by automatic annotation (unreviewed entries).

Sub-pathway: S-methyl-5-thio-alpha-D-ribose 1-phosphate from S-methyl-5'-thioadenosine (phosphorylase route)
Step 1 of 1: S-methyl-5'-thioadenosine phosphorylase (EC 2.4.2.28). Genes: HMPREF1544_08376 (S2J5H7)
  S-methyl-5'-thioadenosine + phosphate = 5-(methylsulfanyl)-alpha-D-ribose 1-phosphate + adenine [RHEA:11852]

Sub-pathway: L-methionine from S-methyl-5-thio-alpha-D-ribose 1-phosphate
Step 1 of 6: S-methyl-5-thioribose-1-phosphate isomerase (EC 5.3.1.23). Genes: MRI1 (HMPREF1544_02159, S2KFF5)
  5-(methylsulfanyl)-alpha-D-ribose 1-phosphate = 5-(methylsulfanyl)-D-ribulose 1-phosphate [RHEA:19989]
Step 2 of 6: methylthioribulose 1-phosphate dehydratase (EC 4.2.1.109). Genes: MDE1 (HMPREF1544_00892, S2KA66)
  5-(methylsulfanyl)-D-ribulose 1-phosphate = 5-methylsulfanyl-2,3-dioxopentyl phosphate + H2O [RHEA:15549]
Step 3 of 6: acireductone synthase (EC 3.1.3.77). Genes: UTR4 (HMPREF1544_02376, S2K5Y0)
  5-methylsulfanyl-2,3-dioxopentyl phosphate + H2O = 1,2-dihydroxy-5-(methylsulfanyl)pent-1-en-3-one + phosphate [RHEA:21700]
Step 5 of 6: acireductone dioxygenase (Ni(2+)-requiring) (EC 1.13.11.53); acireductone dioxygenase (Fe(2+)-requiring) (EC 1.13.11.54). Genes: ADI1 (HMPREF1544_00212, S2KBD4)
  1,2-dihydroxy-5-(methylsulfanyl)pent-1-en-3-one + O2 = 3-(methylsulfanyl)propanoate + CO + formate + 2 H(+) [RHEA:14161]
  1,2-dihydroxy-5-(methylsulfanyl)pent-1-en-3-one + O2 = 4-methylsulfanyl-2-oxobutanoate + formate + 2 H(+) [RHEA:24504]
